Transition from vegetative to reproductive shoot apical meristem

Organism: Brachypodium distachyon
Source: Plant Reactome R-BDI-8934257; GO: inflorescence development (GO:0010229)

Inferred computationally, by protein orthology, from the curated rice pathway; names of forms and residue numbers follow that pathway's proteins.

Parent pathway: Inflorescence development

Steps (the source gives no order; links and order are inferred where one step's product is used by another):

Step 1: Phosphorylation of FD1
Inputs: FD1:CIPK3
Outputs: Phosphorylated FD1:CIPK3
Takes place in: nucleoplasm
Enzyme or catalyst: LOC100821473, protein serine/threonine kinase activity (EC 2.7.11.-)
Where:
  FD1:CIPK3 = complex of LOC100821473, LOC100836290
  Phosphorylated FD1:CIPK3 = complex of LOC100821473, phospho-BRADI_4g36587v3 (LOC100836290)
  phospho-BRADI_4g36587v3 (LOC100836290): with phosphorylated residue
Leads to: step 2

Step 2: Release of phosphorylated FD1
Inputs: Phosphorylated FD1:CIPK3
Outputs: phospho-BRADI_4g36587v3 (LOC100836290)
Takes place in: nucleoplasm
Leads to: step 5, step 6

Step 3: Translocation of Hd3a:14-3-3 tetramer
Inputs: Hd3a:GF14C heterotetramer [cytosol]
Outputs: Hd3a:14-3-3 tetramer [nucleoplasm]
Where:
  Hd3a:GF14C heterotetramer = complex of 2 GF14b, 2 VRN3
  Hd3a:14-3-3 tetramer = complex of 2 VRN3, 2 GF14b
Leads to: step 5, step 6

Step 4: Translocation of RFT1:14-3-3 tetramer
Inputs: Hd3a:GF14C heterotetramer [cytosol]
Outputs: Hd3a:14-3-3 tetramer [nucleoplasm]
Leads to: step 5, step 6

Step 5: Formation of FAC (Hd3a:14-3-3:FD1)
Inputs: 2 phospho-BRADI_4g36587v3 (LOC100836290) + Hd3a:14-3-3 tetramer
Outputs: FAC (Hd3a:14-3-3:FD1)
Takes place in: nucleoplasm
Where:
  FAC (Hd3a:14-3-3:FD1) = complex of 2 phospho-BRADI_4g36587v3 (LOC100836290), Hd3a:14-3-3 tetramer
Leads to: step 7

Step 6: Formation of FAC (RFT1:14-3-3:FD1)
Inputs: Hd3a:14-3-3 tetramer + 2 phospho-BRADI_4g36587v3 (LOC100836290)
Outputs: FAC (Hd3a:14-3-3:FD1)
Takes place in: nucleoplasm
Leads to: step 7

Step 7: Expression of MADS15
Outputs: AP1
Takes place in: nucleoplasm
Positive regulators: FAC (Hd3a:14-3-3:FD1)

Step 8: Expression of MADS14
Outputs: VRN1
Takes place in: nucleoplasm

Genes (6): AP1, GF14b, LOC100821473, LOC100836290, VRN1, VRN3